Citrate cycle (TCA cycle) - Oryza sativa japonica (Japanese rice)
KEGG pathway osa00020
Organism: Oryza sativa japonica (Japanese rice) (Eukaryotes > Plants > Monocots > Grass family)
Derived from the reference map by orthology, which does not show that the pathway is active here.
Class: Metabolism > Carbohydrate metabolism

The citrate cycle (TCA cycle, Krebs cycle) is an important aerobic pathway for the final steps of the oxidation of carbohydrates and fatty acids. The cycle starts with acetyl-CoA, the activated form of acetate, derived from glycolysis and pyruvate oxidation for carbohydrates and from beta oxidation of fatty acids. The two-carbon acetyl group in acetyl-CoA is transferred to the four-carbon compound of oxaloacetate to form the six-carbon compound of citrate. In a series of reactions two carbons in citrate are oxidized to CO2 and the reaction pathway supplies NADH for use in the oxidative phosphorylation and other metabolic processes. The pathway also supplies important precursor metabolites including 2-oxoglutarate. At the end of the cycle the remaining four-carbon part is transformed back to oxaloacetate. According to the genome sequence data, many organisms seem to lack genes for the full cycle, but contain genes for specific segments.

Citrate cycle (TCA cycle, Krebs cycle) (module M00009, complete in this genome):
Step 1: Acetyl-CoA + Oxaloacetate <=> Citrate. Citrate + CoA <=> Acetyl-CoA + H2O + Oxaloacetate (R00351, EC 2.3.3.1). Catalysed by citrate synthase: 4328598, 4328812, 4350660.
Step 2: Citrate <=> Isocitrate. Citrate <=> cis-Aconitate + H2O (R01325, EC 4.2.1.3). Catalysed by aconitate hydratase: 4331547, 4340833, 9270306. Then: Isocitrate <=> cis-Aconitate + H2O (R01900, EC 4.2.1.3). Catalysed by aconitate hydratase: 4331547, 4340833, 9270306. Alternatively: Citrate <=> Isocitrate (R01324, EC 4.2.1.3). Catalysed by aconitate hydratase: 4331547, 4340833, 9270306.
Step 3: Isocitrate => 2-Oxoglutarate. Isocitrate + NADP+ <=> Oxalosuccinate + NADPH + H+ (R01899, EC 1.1.1.42). Catalysed by isocitrate dehydrogenase: 4324176, 4327213, 4336353, 4339674. Then: Oxalosuccinate <=> 2-Oxoglutarate + CO2 (R00268, EC 1.1.1.42). Catalysed by isocitrate dehydrogenase: 4324176, 4327213, 4336353, 4339674. Alternatively: Isocitrate + NADP+ <=> 2-Oxoglutarate + CO2 + NADPH + H+ (R00267, EC 1.1.1.42). Catalysed by isocitrate dehydrogenase: 4324176, 4327213, 4336353, 4339674. Alternatively: Isocitrate + NAD+ <=> 2-Oxoglutarate + CO2 + NADH + H+ (R00709, EC 1.1.1.41). Catalysed by isocitrate dehydrogenase (NAD+): 4324442, 4329858, 4336169.
Step 4: 2-Oxoglutarate + Enzyme N6-(lipoyl)lysine => [Dihydrolipoyllysine-residue succinyltransferase] S-succinyldihydrolipoyllysine. 2-Oxoglutarate + Thiamin diphosphate <=> 3-Carboxy-1-hydroxypropyl-ThPP + CO2 (R00621, EC 1.2.4.2). Catalysed by 2-oxoglutarate dehydrogenase E1 component: 4335673, 4344403. Then: 3-Carboxy-1-hydroxypropyl-ThPP + Enzyme N6-(lipoyl)lysine <=> [Dihydrolipoyllysine-residue succinyltransferase] S-succinyldihydrolipoyllysine + Thiamin diphosphate (R03316, EC 1.2.4.2). Catalysed by 2-oxoglutarate dehydrogenase E1 component: 4335673, 4344403. Alternatively: 2-Oxoglutarate + Enzyme N6-(lipoyl)lysine <=> [Dihydrolipoyllysine-residue succinyltransferase] S-succinyldihydrolipoyllysine + CO2 (R01700, EC 1.2.4.2). Catalysed by 2-oxoglutarate dehydrogenase E1 component: 4335673, 4344403.
Step 5: [Dihydrolipoyllysine-residue succinyltransferase] S-succinyldihydrolipoyllysine <=> Succinyl-CoA + Enzyme N6-(dihydrolipoyl)lysine. Succinyl-CoA + Enzyme N6-(dihydrolipoyl)lysine <=> CoA + [Dihydrolipoyllysine-residue succinyltransferase] S-succinyldihydrolipoyllysine (R02570, EC 2.3.1.61). Catalysed by 2-oxoglutarate dehydrogenase E2 component (dihydrolipoamide succinyltransferase): 4335689, 9266803.
Step 6: Enzyme N6-(dihydrolipoyl)lysine <=> Enzyme N6-(lipoyl)lysine. Enzyme N6-(dihydrolipoyl)lysine + NAD+ <=> Enzyme N6-(lipoyl)lysine + NADH + H+ (R07618, EC 1.8.1.4). Catalysed by dihydrolipoyl dehydrogenase: 4326849, 4326980, 4337862, 4337881.
Step 7: Succinyl-CoA <=> Succinate. GTP + Succinate + CoA <=> GDP + Orthophosphate + Succinyl-CoA (R00432, EC 6.2.1.4). Catalysed by succinyl-CoA synthetase alpha subunit: OsJ_24862 (4343710); succinyl-CoA synthetase beta subunit: OsJ_07569 (4330016). Alternatively: ITP + Succinate + CoA <=> IDP + Orthophosphate + Succinyl-CoA (R00727, EC 6.2.1.4). Catalysed by succinyl-CoA synthetase alpha subunit: OsJ_24862; succinyl-CoA synthetase beta subunit: OsJ_07569.
Step 8: Succinate <=> Fumarate. Quinone + Succinate <=> Hydroquinone + Fumarate (R02164, EC 1.3.5.1). Catalysed by succinate dehydrogenase (ubiquinone) flavoprotein subunit: FP (4342350); succinate dehydrogenase (ubiquinone) iron-sulfur subunit: Ip (4344541), 4346890; succinate dehydrogenase (ubiquinone) cytochrome b560 subunit: OsJ_05172 (4328125), OsJ_24481 (4343404); succinate dehydrogenase (ubiquinone) subunit 4: SDH4 (4326521), 4338591.
Step 9: Fumarate <=> (S)-Malate. (S)-Malate <=> Fumarate + H2O (R01082, EC 4.2.1.2). Catalysed by fumarate hydratase, class II: 4332774.
Step 10: (S)-Malate <=> Oxaloacetate. (S)-Malate + NAD+ <=> Oxaloacetate + NADH + H+ (R00342, EC 1.1.1.37). Catalysed by malate dehydrogenase: 4336595, PP37 (4348905); malate dehydrogenase: 4326249, 4327423, 4334274, 4339682, 4343993, 4345657, OsJ_36976 (4352871).

Pyruvate oxidation, pyruvate => acetyl-CoA (module M00307, complete in this genome):
Step 1: Pyruvate + Thiamin diphosphate => 2-(alpha-Hydroxyethyl)thiamine diphosphate. Pyruvate + Thiamin diphosphate <=> 2-(alpha-Hydroxyethyl)thiamine diphosphate + CO2 (R00014, EC 1.2.4.1). Catalysed by pyruvate dehydrogenase E1 component subunit alpha: OsJ_08320 (4330673), OsJ_13591 (4334968), PDHE1-A (4340640); pyruvate dehydrogenase E1 component subunit beta: OsJ_11888 (4333564), OsJ_28086 (4346159), OsJ_29962 (4347531), 4352803.
Step 2: 2-(alpha-Hydroxyethyl)thiamine diphosphate + Enzyme N6-(lipoyl)lysine <=> [Dihydrolipoyllysine-residue acetyltransferase] S-acetyldihydrolipoyllysine + Thiamin diphosphate (R03270, EC 1.2.4.1). Catalysed by pyruvate dehydrogenase E1 component subunit alpha: OsJ_08320, OsJ_13591, PDHE1-A; pyruvate dehydrogenase E1 component subunit beta: OsJ_11888, OsJ_28086, OsJ_29962, 4352803.
Step 3: [Dihydrolipoyllysine-residue acetyltransferase] S-acetyldihydrolipoyllysine <=> Acetyl-CoA + Enzyme N6-(dihydrolipoyl)lysine. Acetyl-CoA + Enzyme N6-(dihydrolipoyl)lysine <=> CoA + [Dihydrolipoyllysine-residue acetyltransferase] S-acetyldihydrolipoyllysine (R02569, EC 2.3.1.12). Catalysed by pyruvate dehydrogenase E2 component (dihydrolipoyllysine-residue acetyltransferase): 4328010, 4339859, 4341113, 4343003, 4345640, 4347022, 4351678.
  Alternative to steps 1-3: Pyruvate => Acetyl-CoA. Pyruvate + CoA + NAD+ <=> Acetyl-CoA + CO2 + NADH + H+ (R00209, EC 1.2.1.104). Catalysed by pyruvate dehydrogenase E1 component subunit alpha: OsJ_08320, OsJ_13591, PDHE1-A; pyruvate dehydrogenase E1 component subunit beta: OsJ_11888, OsJ_28086, OsJ_29962, 4352803; dihydrolipoyl dehydrogenase: 4326849, 4326980, 4337862, 4337881; pyruvate dehydrogenase E2 component (dihydrolipoyllysine-residue acetyltransferase): 4328010, 4339859, 4341113, 4343003, 4345640, 4347022, 4351678.
Step 4: Enzyme N6-(dihydrolipoyl)lysine <=> Enzyme N6-(lipoyl)lysine. Reaction R07618 (4326849, 4326980, 4337862, 4337881), as in step 6 of module M00009.

Further reactions:
  Acetyl-CoA + Oxaloacetate <=> Citrate. ATP + Citrate + CoA <=> ADP + Orthophosphate + Acetyl-CoA + Oxaloacetate (R00352, EC 2.3.3.8). Catalysed by ATP citrate (pro-S)-lyase: ACLB-1 (4325777), ACLA-3 (4352549), ACLA-2 (9272295), 9272485.
  Oxaloacetate => Phosphoenolpyruvate. ATP + Oxaloacetate <=> ADP + Phosphoenolpyruvate + CO2 (R00341, EC 4.1.1.49). Catalysed by phosphoenolpyruvate carboxykinase (ATP): 4332293, 4348268.

Compounds on the reference map, across all species:
Pyruvate; Acetyl-CoA; 2-Oxoglutarate; Oxaloacetate; Succinate; Thiamin diphosphate; Phosphoenolpyruvate; Succinyl-CoA; Fumarate; (S)-Malate; Citrate; Isocitrate; cis-Aconitate; 2-(alpha-Hydroxyethyl)thiamine diphosphate; Oxalosuccinate; 3-Carboxy-1-hydroxypropyl-ThPP; Enzyme N6-(lipoyl)lysine; Enzyme N6-(dihydrolipoyl)lysine; [Dihydrolipoyllysine-residue succinyltransferase] S-succinyldihydrolipoyllysine; [Dihydrolipoyllysine-residue acetyltransferase] S-acetyldihydrolipoyllysine

Modules complete in this genome:
  Citrate cycle, first carbon oxidation, oxaloacetate => 2-oxoglutarate (M00010)
  Citrate cycle, second carbon oxidation, 2-oxoglutarate => oxaloacetate (M00011)
  Gluconeogenesis, oxaloacetate => fructose-6P (M00003)
  Citrate cycle (TCA cycle, Krebs cycle) (M00009)
  Pyruvate oxidation, pyruvate => acetyl-CoA (M00307)

Related pathways:
  Glycolysis / Gluconeogenesis; Ascorbate and aldarate metabolism; Fatty acid biosynthesis; Fatty acid elongation; Fatty acid degradation; Oxidative phosphorylation; Arginine biosynthesis; Alanine, aspartate and glutamate metabolism; Valine, leucine and isoleucine degradation; Tyrosine metabolism; D-Amino acid metabolism; Glyoxylate and dicarboxylate metabolism

References:
  Nishizuka Y (ed). [Metabolic Maps] (In Japanese) Tokyo Kagaku Dojin (1980)
  Nishizuka Y et al. [Cellular Functions and Metabolic Maps] (In Japanese) Tokyo Kagaku Dojin (1997)
  Michal G. Biochemical Pathways Wiley (1999)
